Organism: Canis lupus familiaris
Source: Rat Genome Database Pathway Ontology annotations
Evidence codes: ISO sequence orthology

Genes annotated directly (4):
- CYCS (cytochrome c, somatic): ISO PMID:24769127
- LOC478277 (creatine kinase U-type, mitochondrial): ISO PMID:24769127
- NME4 (NME/NM23 nucleoside diphosphate kinase 4): ISO PMID:24769127
- TAFAZZIN (tafazzin, phospholipid-lysophospholipid transacylase): ISO PMID:24769127

Further genes annotated to more specific terms (4):
CRLS1 PGS1 PTPMT1 TAMM41

Pathway: cardiolipin metabolic pathway
Those metabolic reactions involved in the synthesis, utilization and/or degradation of cardiolipin. The molecule is derived from phosphatidylglycerol as an immature cardiolipin, and further remodeled by phospholipases. Cardiolipin is important for a range of mitochondrial functions.
Identifier: PW:0001344
Parent terms: is a phosphatidylglycerol metabolic pathway
Child terms with annotated genes: cardiolipin biosynthetic pathway (4)
